PpGpp biosynthesis in Arthrobacter wenxiniae

Class: Purine metabolism. Proteins placed by automatic annotation (unreviewed entries).

Sub-pathway: ppGpp from GTP
Step 1 of 2: GTP diphosphokinase (EC 2.7.6.5). Genes: G6034_06550 (A0A7Y7IG03)
  GTP + ATP = guanosine 3'-diphosphate 5'-triphosphate + AMP [RHEA:22088]
